EMBL GEMs Eubacterium coprostanoligenes ATCC 51222: Folate Metabolism
Organism: Eubacterium coprostanoligenes ATCC 51222
12 reactions and 8 genes.
The model file names no subsystems; reactions are grouped by the subsystem or pathway that their identifiers have in BiGG, VMH, KEGG or MetaCyc, so a group may be only a fragment of its pathway.

1. Formate-tetrahydrofolate ligase (FTHFLi), EC 6.3.4.3
   ATP + Formate + 5,6,7,8-Tetrahydrofolate => 10-Formyltetrahydrofolate + ADP + Phosphate  (cytosol)
   Genes: WP_078768370.1

2. Methenyltetrahydrofolate cyclohydrolase (MTHFC), EC 3.5.4.9
   H2O + 5,10-Methenyltetrahydrofolate <=> 10-Formyltetrahydrofolate + H+  (cytosol)
   Genes: WP_078767990.1 or WP_078768370.1

3. Glycolaldehyde dehydrogenase (GCALDD), EC 1.2.1.21
   Glycolaldehyde + H2O + Nicotinamide adenine dinucleotide => Glycolate + 2 H+ + Nicotinamide adenine dinucleotide - reduced  (cytosol)

4. 2-amino-4-hydroxy-6-hydroxymethyldihydropteridine diphosphokinase (HPPK)
   ATP + 2 Amino 4 hydroxy 6 hydroxymethyl 7 8 dihydropteridine => AMP + H+ + 2 Amino 4 hydroxy 6 hydroxymethyl 7 8 dihydropteridine diphosphate  (cytosol)
   Genes: WP_078768646.1

5. Dihydropteroate synthase (FOLD3), EC 2.5.1.15
   4-Aminobenzoate + 2 Amino 4 hydroxy 6 hydroxymethyl 7 8 dihydropteridine diphosphate => Dihydropteroate + Diphosphate  (cytosol)
   Genes: WP_078768644.1

6. Methylenetetrahydrofolate dehydrogenase (NADP) (MTHFD), EC 1.5.1.5
   5,10-Methylenetetrahydrofolate + Nicotinamide adenine dinucleotide phosphate <=> 5,10-Methenyltetrahydrofolate + Nicotinamide adenine dinucleotide phosphate - reduced  (cytosol)
   Genes: WP_078767990.1

7. Tetrahydrofolate aminomethyltransferase (THFAT), EC 2.1.2.10
   H2O + 5,10-Methenyltetrahydrofolate => 5-Formyltetrahydrofolate + H+  (cytosol)
   Genes: WP_078768822.1

8. 5 formethyltetrahydrofolate cyclo ligase (FTHFCL), EC 6.3.3.2
   5-Formyltetrahydrofolate + ATP => ADP + 5,10-Methenyltetrahydrofolate + Phosphate  (cytosol)
   Genes: WP_078768431.1

9. 5,10-methylenetetrahydrofolate reductase (NADH) (MTHFR2), EC 1.5.1.20
   2 H+ + 5,10-Methylenetetrahydrofolate + Nicotinamide adenine dinucleotide - reduced => 5-Methyltetrahydrofolate + Nicotinamide adenine dinucleotide  (cytosol)
   Genes: WP_078768592.1

10. 5,10-methylenetetrahydrofolate reductase (NADH) (MTHFR2_1), EC 1.5.1.20
   H+ + 5,10-Methylenetetrahydrofolate + Nicotinamide adenine dinucleotide - reduced => 5-Methyltetrahydrofolate + Nicotinamide adenine dinucleotide  (cytosol)
   Genes: WP_078768592.1

11. Dihydrofolate reductase (DHFOR2)
   7,8-Dihydrofolate + Nicotinamide adenine dinucleotide phosphate <=> Nicotinamide adenine dinucleotide phosphate - reduced + Folate  (cytosol)
   Genes: WP_078768758.1

12. Folate reductase (FOLR2), EC 1.5.1.3
   Nicotinamide adenine dinucleotide phosphate - reduced + Folate => 7,8-Dihydrofolate + Nicotinamide adenine dinucleotide phosphate  (cytosol)
   Genes: WP_078768758.1